Organism: Oropetium thomaeum
Source: MapMan bin assignment (PLAZA 5.0)

Genes assigned to this bin (3):
- Ot_Chr2_gn32895
- Ot_Chr9_g23184
- Ot_Chr9_g23274

MapMan bin: RNA processing > pre-mRNA splicing > spliceosome-associated non-snRNP factor activities > splicing factor (SLU7)
Identifier: 16.2.6.9
Parent bin: RNA processing > pre-mRNA splicing > spliceosome-associated non-snRNP factor activities
